Tetrahydrofolate interconversion in Aspergillus pseudonomiae

Class: One-carbon metabolism. Proteins placed by automatic annotation (unreviewed entries).

Member: glycine hydroxymethyltransferase (EC 2.1.2.1). Genes: BDV37DRAFT_276903 (A0A5N7CUS7), BDV37DRAFT_28364 (A0A5N7DL36)
  (6R)-5,10-methylene-5,6,7,8-tetrahydrofolate + glycine + H2O = (6S)-5,6,7,8-tetrahydrofolate + L-serine [RHEA:15481]
Member: formate--tetrahydrofolate ligase (EC 6.3.4.3). Genes: BDV37DRAFT_280164 (A0A5N7DML0)
  (6S)-5,6,7,8-tetrahydrofolate + formate + ATP = (6R)-10-formyltetrahydrofolate + ADP + phosphate [RHEA:20221]
Other members. Genes: BDV37DRAFT_256821 (A0A5N7D3M4), BDV37DRAFT_181145 (A0A5N7D6K2)
